# Vitamin B6 metabolism - Nostoc flagelliforme
KEGG pathway nfl00750
Organism: Nostoc flagelliforme (Prokaryotes > Bacteria > Cyanobacteriota > Nostoc)
Genes are placed on KEGG's reference pathway by orthology. The organism may not use every step.
Class: Metabolism > Metabolism of cofactors and vitamins

Reactions
* 3-Amino-2-oxopropyl phosphate => Pyridoxine phosphate. 3-Amino-2-oxopropyl phosphate + 1-Deoxy-D-xylulose 5-phosphate <=> Pyridoxine phosphate + Orthophosphate + 2 H2O (R05838, EC 2.6.99.2). Catalysed by pyridoxine 5-phosphate synthase: COO91_04121, COO91_08786.
* Pyridoxine phosphate => Pyridoxal phosphate. Pyridoxine phosphate + Oxygen <=> Hydrogen peroxide + Pyridoxal phosphate (R00278, EC 1.4.3.5). Catalysed by pyridoxamine 5'-phosphate oxidase: COO91_07224, COO91_07592.
* O-Phospho-4-hydroxy-L-threonine => 4-Hydroxy-L-threonine. O-Phospho-4-hydroxy-L-threonine + H2O <=> 4-Hydroxy-L-threonine + Orthophosphate (R05086, EC 4.2.3.1). Catalysed by threonine synthase: COO91_01899, COO91_01909.
* Pyridoxine <=> Pyridoxal. Pyridoxine + Oxygen <=> Pyridoxal + Hydrogen peroxide (R01711, EC 1.4.3.5). Catalysed by pyridoxamine 5'-phosphate oxidase: COO91_07224, COO91_07592.
* Pyridoxamine phosphate => Pyridoxal phosphate. Pyridoxamine phosphate + H2O + Oxygen <=> Pyridoxal phosphate + Ammonia + Hydrogen peroxide (R00277, EC 1.4.3.5). Catalysed by pyridoxamine 5'-phosphate oxidase: COO91_07224, COO91_07592.
* Pyridoxamine <=> Pyridoxal. Pyridoxamine + H2O + Oxygen <=> Pyridoxal + Ammonia + Hydrogen peroxide (R01710, EC 1.4.3.5). Catalysed by pyridoxamine 5'-phosphate oxidase: COO91_07224, COO91_07592.
